Organism: Pseudodonghicola xiamenensis. Proteins placed by automatic annotation (unreviewed entries).

Member: 6-carboxytetrahydropterin synthase (EC 4.1.2.50). Genes: GCM10010961_34590 (A0A8J3MET4)
  7,8-dihydroneopterin 3'-triphosphate + H2O = 6-carboxy-5,6,7,8-tetrahydropterin + triphosphate + acetaldehyde + 2 H(+) [RHEA:27966]
Member: 7-carboxy-7-deazaguanine synthase (EC 4.3.99.3). Genes: exsE (GCM10010961_34600, A0A8J3H8J7)
  6-carboxy-5,6,7,8-tetrahydropterin + H(+) = 7-carboxy-7-carbaguanine + NH4(+) [RHEA:27974]
Member: 7-cyano-7-deazaguanine synthase (EC 6.3.4.20). Genes: queC (GCM10010961_34580, A0A8J3MDH6)
  7-carboxy-7-carbaguanine + NH4(+) + 2 ATP = 7-cyano-7-carbaguanine + 2 AMP + 2 diphosphate + 2 H(+) [RHEA:27982]

Pathway: 7-cyano-7-deazaguanine biosynthesis (purine metabolism) in Pseudodonghicola xiamenensis.
